FMN biosynthesis in Nocardioides aurantiacus

Class: Cofactor biosynthesis. Proteins placed by automatic annotation (unreviewed entries).

Sub-pathway: FMN from riboflavin (ATP route)
Step 1 of 1: riboflavin kinase (EC 2.7.1.26); FAD synthase (EC 2.7.7.2). Genes: EDD33_2978 (A0A3N2CY07)
  riboflavin + ATP = FMN + ADP + H(+) [RHEA:14357]
  FMN + ATP + H(+) = FAD + diphosphate [RHEA:17237]
